Organism: Enterobacter cloacae sub cloacae ATCC 13047, genome GCF_000025565.1 (Gammaproteobacteria); 4 of 18 orthologous groups of one pathway present.

- VirB1, Type IV secretion system lytic transglycosylase VirB1 (COG6031): ECL_RS02100 (WP_044159559.1, 196 aa)
- VirB4, Type IV secretion system ATPase VirB4 (COG3451): ECL_RS02175 (WP_013095177.1, 932 aa), ECL_RS26440 (WP_013087206.1, 869 aa), ECL_RS27210 (WP_013087338.1, 847 aa)
- VirD4, Type IV secretion/DNA transfer system ATPase VirD4/TraG/TraD (COG3505): ECL_RS02125 (WP_013095172.1, 705 aa), ECL_RS26550 (WP_013087228.1, 851 aa), ECL_RS27440 (WP_044160319.1, 757 aa)
- TraF, Type IV secretion/DNA transfer system protease TraF (COG4959): ECL_RS27240 (WP_013087344.1, 166 aa)
Not found in this genome: VirB2 (COG3838), VirB3 (COG3702), VirB5 (COG6032), VirB6 (COG3704), VirB7 (COG6033), VirB8 (COG3736), VirB9 (COG3504), VirB10 (COG2948), VirB11 (COG0630), VirD2 (COG3843), VirJ (COG3946), TrbD (COG5268), TrbF (COG3701), TrbL (COG3846)

Pathway or system: Type IV secretion system.
